Organism: Phoenix dactylifera

Inferred computationally, by protein orthology, from the curated rice pathway; names of forms and residue numbers follow that pathway's proteins.

Steps:

Step 1: GDP-mannose 4,6-dehydratase
Inputs: GDP-Man [cytosol]
Outputs: H2O [cytosol] + GDP-4-dehydro-6-deoxy-D-mannose [cytoplasm]
Catalyst: GDP-mannose 4,6-dehydratase [Golgi membrane], GDP-mannose 4,6-dehydratase activity (EC 4.2.1.47)
Where:
  GDP-Man = GDP-alpha-D-mannose(2-)
  GDP-4-dehydro-6-deoxy-D-mannose = GDP-4-dehydro-6-deoxy-alpha-D-mannose
  GDP-mannose 4,6-dehydratase = any of Homologues of UDP-glucuronate 4-epimerase (LOC_OS09G32670.1), Homologues of NAD dependent epimerase/dehydratase family domain containing protein (LOC_OS04G52730.1), PDK_30s1094611g001, Homologues of NAD dependent epimerase/dehydratase family domain containing protein (LOC_OS03G16980.1), Homologues of UEL-1, PDK_30s798691g001
  Homologues of UDP-glucuronate 4-epimerase (LOC_OS09G32670.1) = any of PDK_30s1116341g005, PDK_30s831191g001, PDK_30s770261g002
  Homologues of NAD dependent epimerase/dehydratase family domain containing protein (LOC_OS04G52730.1) = any of PDK_30s1113521g001, PDK_30s744901g001
  Homologues of NAD dependent epimerase/dehydratase family domain containing protein (LOC_OS03G16980.1) = any of PDK_30s912871g002, PDK_30s1174041g003, PDK_30s65509698g004, PDK_30s65509324g001
  Homologues of UEL-1 = any of PDK_30s1113521g001, PDK_30s744901g001
Leads on, in another pathway, to: GDP-L-fucose synthase

Members (11): PDK_30s1094611g001, PDK_30s1113521g001, PDK_30s1116341g005, PDK_30s1174041g003, PDK_30s65509324g001, PDK_30s65509698g004, PDK_30s744901g001, PDK_30s770261g002, PDK_30s798691g001, PDK_30s831191g001, PDK_30s912871g002

Pathway: GDP-D-rhamnose biosynthesis
Plant Reactome R-PDA-1119428

Parent pathway: Carbohydrate metabolism